One subsystem of EMBL GEMs Alcanivorax jadensis T9, a genome-scale metabolic model of Alcanivorax jadensis T9: 6 reactions and 5 genes.
The model file names no subsystems; reactions are grouped by the subsystem or pathway that their identifiers have in BiGG, VMH, KEGG or MetaCyc, so a group may be only a fragment of its pathway.

- D-Glucose 6-phosphate ⇌ Beta D glucose 6 phosphate in the cytosol. Glucose 6 phosphate isomerase (EC 5.3.1.9), encoded by pgi.
- Alpha-D-Ribose 5-phosphate ⇌ D-Ribulose 5-phosphate in the cytosol. Ribose-5-phosphate isomerase (EC 5.3.1.6), encoded by rpiA.
- D-Ribulose 5-phosphate ⇌ D-Xylulose 5-phosphate in the cytosol. Ribulose 5-phosphate 3-epimerase (EC 5.1.3.1), encoded by rpe.
- Alpha-D-Ribose 5-phosphate + D-Xylulose 5-phosphate ⇌ Glyceraldehyde 3-phosphate + Sedoheptulose 7-phosphate in the cytosol. Transketolase (EC 2.2.1.1), encoded by tkt.
- Glyceraldehyde 3-phosphate + Sedoheptulose 7-phosphate ⇌ D-Erythrose 4-phosphate + D-Fructose 6-phosphate in the cytosol. Transaldolase (EC 2.2.1.2), encoded by WP_035244050.1.
- D-Erythrose 4-phosphate + D-Xylulose 5-phosphate ⇌ D-Fructose 6-phosphate + Glyceraldehyde 3-phosphate in the cytosol. Transketolase (EC 2.2.1.1), encoded by tkt.

Subsystem: Pentose phosphate pathway